Streptococcus dysgalactiae DY107

Carbohydrate-active enzymes of this genome, by CAZy family (locus or protein name [GenBank protein]).
Taxonomy ID: 1334
Lineage: cellular organisms; Bacteria; Bacillati; Bacillota; Bacilli; Lactobacillales; Streptococcaceae; Streptococcus; group; Streptococcus dysgalactiae
Glycoside Hydrolases (GH) in 35 proteins; GlycosylTransferases (GT) in 16 proteins; Polysaccharide Lyases (PL) in 2 proteins; Carbohydrate Esterases (CE) in 2 proteins; Carbohydrate-Binding Modules (CBM) in 11 proteins

GH1 (3): K6973_08440 [QZT26751.1]; K6973_03640 [QZT27833.1]; K6973_01340 [QZT27437.1]
GH2 (2): K6973_07525 (UidA) [QZT26573.1]; K6973_08390 [QZT26741.1]
GH2+CBM32+CBM32+CBM32+GH20+CBM40+GH33 (1): K6973_08975 [QZT26838.1]
GH3 (1): K6973_07490 [QZT26566.1]
GH13 (4): K6973_01865 [QZT27520.1]; K6973_01420 [QZT28253.1]; K6973_03165 [QZT27750.1]; K6973_10575 (TreC) [QZT27136.1]
GH18 (1): K6973_09430 [QZT26923.1]
GH23 (1): K6973_05475 [QZT28175.1]
GH25 (1): K6973_03825 [QZT27867.1]
GH32 (1): K6973_09440 [QZT26925.1]
GH35 (1): K6973_04110 [QZT27918.1]
GH38 (1): K6973_08460 [QZT26755.1]
GH73 (3): K6973_04720 [QZT28031.1]; K6973_04725 [QZT28032.1]; K6973_09230 [QZT26887.1]
GH77 (1): K6973_06860 (MalQ) [QZT26461.1]
GH84 (1): K6973_08445 [QZT26752.1]
GH88 (1): K6973_03960 [QZT27891.1]
GH92 (1): K6973_08430 [QZT26749.1]
GH125 (1): K6973_08455 [QZT26754.1]
GHnc (4): K6973_05140 [QZT28113.1]; K6973_09395 [QZT26916.1]; K6973_11045 [QZT27219.1]; K6973_01930 [QZT27532.1]
GT2 (4): K6973_03135 [QZT27744.1]; K6973_04440 [QZT27977.1]; K6973_04450 [QZT27979.1]; K6973_04425 [QZT27974.1]
GT4 (4): K6973_04420 [QZT27973.1]; K6973_03175 [QZT27752.1]; K6973_04465 [QZT27982.1]; K6973_03170 [QZT27751.1]
GT5 (1): K6973_04265 (GlgA) [QZT27944.1]
GT28 (1): K6973_08050 [QZT26677.1]
GT35 (1): K6973_06855 (GlgP) [QZT26460.1]
GT51 (3): K6973_10370 (Pbp2A) [QZT27097.1]; K6973_08735 (Pbp1A) [QZT26792.1]; K6973_00770 (Pbp1B) [QZT27340.1]
GT119 (2): K6973_03855 [QZT27873.1]; K6973_04185 [QZT27930.1]
PL12 (1): K6973_03940 [QZT27887.1]
CE4 (1): K6973_07595 [QZT26587.1]
CE9 (1): K6973_08915 (NagA) [QZT26827.1]
CBM41+CBM48+GH13 (2): K6973_04245 (PulA) [QZT28275.1]; K6973_01425 [QZT27450.1]
CBM48+GH13 (2): K6973_04250 (GlgB) [QZT27941.1]; K6973_04005 [QZT27899.1]
CBM50 (2): K6973_02940 [QZT27714.1]; K6973_03585 [QZT27823.1]
CBM70+PL8 (1): K6973_03990 (fragment) [QZT28270.1]